Polypeptide chain elongation in Microbacterium hominis

Class: Protein biosynthesis. Proteins placed by automatic annotation (unreviewed entries).

Other members. Genes: efp (RM52_09975, A0A0B4C8F6), efp (HQM25_09045, A0A7D4PME4)
